A KEGG organism pathway
Organism: Aeromonas salmonicida subsp. salmonicida A449 (Prokaryotes > Bacteria > other Gammaproteobacteria > Aeromonas)
Genes are placed on KEGG's reference pathway by orthology. The organism may not use every step.

## Reactions
* trans-3-Chloro-2-propene-1-ol => trans-3-Chloroallyl aldehyde. trans-3-Chloro-2-propene-1-ol + NAD+ <=> trans-3-Chloroallyl aldehyde + NADH + H+ (R05233, EC 1.1.1.1). Catalysed by S-(hydroxymethyl)glutathione dehydrogenase / alcohol dehydrogenase: adhC (ASA_4180); acetaldehyde dehydrogenase / alcohol dehydrogenase: adhE (ASA_1695); alcohol dehydrogenase: ASA_2902.
* cis-3-Chloro-2-propene-1-ol => cis-3-Chloroallyl aldehyde. cis-3-Chloro-2-propene-1-ol + NAD+ <=> cis-3-Chloroallyl aldehyde + NADH + H+ (R05234, EC 1.1.1.1). Catalysed by S-(hydroxymethyl)glutathione dehydrogenase / alcohol dehydrogenase: adhC; acetaldehyde dehydrogenase / alcohol dehydrogenase: adhE; alcohol dehydrogenase: ASA_2902.

Name of this pathway: Chloroalkane and chloroalkene degradation - Aeromonas salmonicida subsp. salmonicida A449
KEGG pathway asa00625
Class: Metabolism > Xenobiotics biodegradation and metabolism
